Coenzyme A biosynthesis in Micropruina glycogenica

Class: Cofactor biosynthesis. Proteins placed by automatic annotation (unreviewed entries).

Sub-pathway: CoA from (R)-pantothenate
Step 1 of 5: pantothenate kinase (EC 2.7.1.33). Genes: coaA (MPLG2_2337, A0A2N9JIT2)
  (R)-pantothenate + ATP = (R)-4'-phosphopantothenate + ADP + H(+) [RHEA:16373]
Step 3 of 5: phosphopantothenoylcysteine decarboxylase (EC 4.1.1.36); phosphopantothenate--cysteine ligase (CTP) (EC 6.3.2.5). Genes: coaBC (MPLG2_1434, A0A2N9JFW8)
  N-[(R)-4-phosphopantothenoyl]-L-cysteine + H(+) = (R)-4'-phosphopantetheine + CO2 [RHEA:16793]
  (R)-4'-phosphopantothenate + L-cysteine + CTP = N-[(R)-4-phosphopantothenoyl]-L-cysteine + CMP + diphosphate + H(+) [RHEA:19397]
Step 4 of 5: pantetheine-phosphate adenylyltransferase (EC 2.7.7.3). Genes: coaD (MPLG2_1909, A0A2N9JHR5)
  (R)-4'-phosphopantetheine + ATP + H(+) = 3'-dephospho-CoA + diphosphate [RHEA:19801]
Step 5 of 5: dephospho-CoA kinase (EC 2.7.1.24). Genes: coaE (MPLG2_2073, A0A2N9JHN8)
  3'-dephospho-CoA + ATP = ADP + CoA + H(+) [RHEA:18245]
